Peptidoglycan biosynthesis in Paenibacillus dendritiformis C454

Class: Cell wall biogenesis. Proteins placed by automatic annotation (unreviewed entries).

Member: D-alanine--D-alanine ligase (EC 6.3.2.4). Genes: ddl (PDENDC454_02835, H3SAN2), ddl (PDENDC454_14187, H3SH30), ddl (PDENDC454_20135, H3SKE3)
  2 D-alanine + ATP = D-alanyl-D-alanine + ADP + phosphate + H(+) [RHEA:11224]
Member: UDP-N-acetylmuramate dehydrogenase (EC 1.3.1.98). Genes: murB (PDENDC454_05601, H3SC41), murB (PDENDC454_24373, H3SMT1)
  UDP-N-acetyl-alpha-D-muramate + NADP(+) = UDP-N-acetyl-3-O-(1-carboxyvinyl)-alpha-D-glucosamine + NADPH + H(+) [RHEA:12248]
Member: glutamate racemase (EC 5.1.1.3). Genes: murI (PDENDC454_23953, H3SMJ7)
  L-glutamate = D-glutamate [RHEA:12813]
Member: UDP-N-acetylmuramoyl-L-alanine--D-glutamate ligase (EC 6.3.2.9). Genes: murD (PDENDC454_05586, H3SC38), murD (PDENDC454_22574, H3SLS6)
  UDP-N-acetyl-alpha-D-muramoyl-L-alanine + D-glutamate + ATP = UDP-N-acetyl-alpha-D-muramoyl-L-alanyl-D-glutamate + ADP + phosphate + H(+) [RHEA:16429]
Member: UDP-N-acetylglucosamine 1-carboxyvinyltransferase (EC 2.5.1.7). Genes: murA (PDENDC454_05606, H3SC42), murA (PDENDC454_22609, H3SLT3), murA (PDENDC454_28360, H3SQ11)
  phosphoenolpyruvate + UDP-N-acetyl-alpha-D-glucosamine = UDP-N-acetyl-3-O-(1-carboxyvinyl)-alpha-D-glucosamine + phosphate [RHEA:18681]
Member: UDP-N-acetylmuramate--L-alanine ligase (EC 6.3.2.8). Genes: murC (PDENDC454_06790, H3SCW3), murC (PDENDC454_10900, H3SF75)
  UDP-N-acetyl-alpha-D-muramate + L-alanine + ATP = UDP-N-acetyl-alpha-D-muramoyl-L-alanine + ADP + phosphate + H(+) [RHEA:23372]
Member: UDP-N-acetylmuramoyl-L-alanyl-D-glutamate--2,6-diaminopimelate ligase (EC 6.3.2.13). Genes: murE (PDENDC454_05571, H3SC35), murE (PDENDC454_14697, H3SHC6)
  UDP-N-acetyl-alpha-D-muramoyl-L-alanyl-D-glutamate + meso-2,6-diaminopimelate + ATP = UDP-N-acetyl-alpha-D-muramoyl-L-alanyl-gamma-D-glutamyl-meso-2,6-diaminopimelate + ADP + phosphate + H(+) [RHEA:23676]
Member: UDP-N-acetylmuramoyl-tripeptide--D-alanyl-D-alanine ligase (EC 6.3.2.10). Genes: murF (PDENDC454_05576, H3SC36)
  D-alanyl-D-alanine + UDP-N-acetyl-alpha-D-muramoyl-L-alanyl-gamma-D-glutamyl-meso-2,6-diaminopimelate + ATP = UDP-N-acetyl-alpha-D-muramoyl-L-alanyl-gamma-D-glutamyl-meso-2,6-diaminopimeloyl-D-alanyl-D-alanine + ADP + phosphate + H(+) [RHEA:28374]
Member: phospho-N-acetylmuramoyl-pentapeptide-transferase (EC 2.7.8.13). Genes: mraY (PDENDC454_05581, H3SC37)
  UDP-N-acetyl-alpha-D-muramoyl-L-alanyl-gamma-D-glutamyl-meso-2,6-diaminopimeloyl-D-alanyl-D-alanine + di-trans,octa-cis-undecaprenyl phosphate = di-trans,octa-cis-undecaprenyl diphospho-N-acetyl-alpha-D-muramoyl-L-alanyl-D-glutamyl-meso-2,6-diaminopimeloyl-D-alanyl-D-alanine + UMP [RHEA:28386]
Member: undecaprenyldiphospho-muramoylpentapeptide beta-N-acetylglucosaminyltransferase (EC 2.4.1.227). Genes: murG (PDENDC454_05596, H3SC40), murG (PDENDC454_06860, H3SCX7)
  di-trans,octa-cis-undecaprenyl diphospho-N-acetyl-alpha-D-muramoyl-L-alanyl-D-glutamyl-meso-2,6-diaminopimeloyl-D-alanyl-D-alanine + UDP-N-acetyl-alpha-D-glucosamine = di-trans,octa-cis-undecaprenyl diphospho-[N-acetyl-alpha-D-glucosaminyl-(1->4)]-N-acetyl-alpha-D-muramoyl-L-alanyl-D-glutamyl-meso-2,6-diaminopimeloyl-D-alanyl-D-alanine + UDP + H(+) [RHEA:31227]
Other members. Genes: PDENDC454_04079 (H3SBD0), PDENDC454_11515 (H3SFJ8), PDENDC454_13775 (H3SGV0), PDENDC454_24789 (H3SN10), amj (PDENDC454_25696, H3SNI9)
